MapMan bin: Cell cycle organisation > organellar DNA replication > DNA recombination > recombination mediator (Whirly)
Species: Brassica napus
Database: MapMan bin assignment (PLAZA 5.0)
Identifier: 13.5.7.1
Parent bin: Cell cycle organisation > organellar DNA replication > DNA recombination

Genes assigned to this bin (6):
A06p43510, A08p31990, C07p33350, C08p16630, C09p16100, C09p16130
